A KEGG organism pathway
Organism: Arcobacter venerupis (Prokaryotes > Bacteria > Campylobacterota > Arcobacter)
Genes are placed on KEGG's reference pathway by orthology. The organism may not use every step.

Reaction sequence 1 (genes listed for only part of it)
1. Sulfur-carrier protein => Adenylyl-[sulfur-carrier protein]. Reaction R07459. No gene is listed for this step.
2. Adenylyl-[sulfur-carrier protein] => Thiocarboxy-[sulfur-carrier protein]. [Enzyme]-S-sulfanylcysteine + Adenylyl-[sulfur-carrier protein] + Reduced acceptor <=> AMP + Thiocarboxy-[sulfur-carrier protein] + [Enzyme]-cysteine + Acceptor (R07461, EC 2.8.1.4). Catalysed by tRNA uracil 4-sulfurtransferase: thiI (AVENP_1273).
3. New starting compound: L-Tyrosine => Iminoglycine. Reaction R10246. No gene is listed for this step.
4. 1-Deoxy-D-xylulose 5-phosphate + Iminoglycine + Thiocarboxy-[sulfur-carrier protein] => 2-[(2R,5Z)-2-Carboxy-4-methylthiazol-5(2H)-ylidene]ethyl phosphate. 1-Deoxy-D-xylulose 5-phosphate + Iminoglycine + Thiocarboxy-[sulfur-carrier protein] <=> 2-[(2R,5Z)-2-Carboxy-4-methylthiazol-5(2H)-ylidene]ethyl phosphate + Sulfur-carrier protein + 2 H2O (R10247, EC 2.8.1.10). Catalysed by thiazole synthase: thiG (AVENP_0278).
5. 2-[(2R,5Z)-2-Carboxy-4-methylthiazol-5(2H)-ylidene]ethyl phosphate => 2-(2-Carboxy-4-methylthiazol-5-yl)ethyl phosphate. Reaction R09977. No gene is listed for this step.
6. New starting compound: Aminoimidazole ribotide => 4-Amino-2-methyl-5-(phosphooxymethyl)pyrimidine. Aminoimidazole ribotide + S-Adenosyl-L-methionine <=> 4-Amino-2-methyl-5-(phosphooxymethyl)pyrimidine + 5'-Deoxyadenosine + L-Methionine + Formate + CO (R03472, EC 4.1.99.17). Catalysed by phosphomethylpyrimidine synthase: thiC (AVENP_0190).
7. 4-Amino-2-methyl-5-(phosphooxymethyl)pyrimidine => 4-Amino-5-hydroxymethyl-2-methylpyrimidine diphosphate. Reaction R04509. No gene is listed for this step.
8. 4-Amino-5-hydroxymethyl-2-methylpyrimidine diphosphate + 2-(2-Carboxy-4-methylthiazol-5-yl)ethyl phosphate => Thiamin monophosphate. 4-Amino-5-hydroxymethyl-2-methylpyrimidine diphosphate + 2-(2-Carboxy-4-methylthiazol-5-yl)ethyl phosphate <=> Thiamin monophosphate + Diphosphate + CO2 (R10712, EC 2.5.1.3). Catalysed by thiamine-phosphate pyrophosphorylase: thiE (AVENP_0689), AVENP_2724.
9. Thiamin monophosphate => Thiamin diphosphate. ATP + Thiamin monophosphate <=> ADP + Thiamin diphosphate (R00617, EC 2.7.4.16). Catalysed by thiamine-monophosphate kinase: thiL (AVENP_1024).

Further reactions
- 4-Amino-5-hydroxymethyl-2-methylpyrimidine diphosphate + 4-Methyl-5-(2-phosphooxyethyl)thiazole => Thiamin monophosphate. 4-Amino-5-hydroxymethyl-2-methylpyrimidine diphosphate + 4-Methyl-5-(2-phosphooxyethyl)thiazole <=> Diphosphate + Thiamin monophosphate (R03223, EC 2.5.1.3). Catalysed by thiamine-phosphate pyrophosphorylase: thiE, AVENP_2724.
- Thiamin diphosphate => Thiamin triphosphate. Thiamin diphosphate + ADP <=> Thiamin triphosphate + AMP (R11319, EC 2.7.4.3). Catalysed by adenylate kinase: adkII (AVENP_1068), adk (AVENP_1069).
- D-Glyceraldehyde 3-phosphate + Pyruvate => 1-Deoxy-D-xylulose 5-phosphate. Pyruvate + D-Glyceraldehyde 3-phosphate <=> 1-Deoxy-D-xylulose 5-phosphate + CO2 (R05636, EC 2.2.1.7). Catalysed by 1-deoxy-D-xylulose-5-phosphate synthase: dxs (AVENP_2804).
- [Enzyme]-cysteine + L-Cysteine => [Enzyme]-S-sulfanylcysteine. [Enzyme]-cysteine + L-Cysteine <=> [Enzyme]-S-sulfanylcysteine + L-Alanine (R07460, EC 2.8.1.7). Catalysed by cysteine desulfurase: iscS (AVENP_0867), AVENP_1148.

Name of this pathway: Thiamine metabolism - Arcobacter venerupis
KEGG pathway avp00730
Class: Metabolism > Metabolism of cofactors and vitamins
